juniperonate biosynthesis in Ectocarpus crouaniorum
Subsystem of 16bestgem Ectocarpus crouaniorum 2c MALE, a genome-scale metabolic model of Ectocarpus crouaniorum. It holds 4 reactions and 14 genes.

1. RXN-13441
   malonyl-CoA + α-linolenoyl-CoA + H+ -> (11Z,14Z,17Z)-3-oxoicosatrienoyl-CoA + CoA + CO2  (cytosol)
   Genes: (E_crouaniorum_2c_M_contig20_5807_1) or (E_crouaniorum_2c_M_contig28_8356_1) or (E_crouaniorum_2c_M_contig19_4795_1) or (E_crouaniorum_2c_M_contig51_14606_1) or (E_crouaniorum_2c_M_contig19_4883_1) or (E_crouaniorum_2c_M_contig22_6431_1) or (E_crouaniorum_2c_M_contig14_2680_1) or (E_crouaniorum_2c_M_contig51_14607_1)

2. RXN-12994
   (11Z,14Z,17Z)-3-oxoicosatrienoyl-CoA + NAD(P)H + H+ -> (3R,11Z,14Z,17Z)-3-hydroxyicosatrienoyl-CoA + NAD(P)+  (cytosol)
   Genes: (E_crouaniorum_2c_M_contig1_357_1) or (E_crouaniorum_2c_M_contig6_15203_1)

3. RXN-13001
   (3R,11Z,14Z,17Z)-3-hydroxyicosatrienoyl-CoA -> (2E,11Z,14Z,17Z)-icosatetraenoyl-CoA + H2O  (cytosol)
   Genes: (E_crouaniorum_2c_M_contig4_11849_1) or (E_crouaniorum_2c_M_contig13_2476_1)

4. RXN-12997
   (2E,11Z,14Z,17Z)-icosatetraenoyl-CoA + NADH + H+ -> (11Z,14Z,17Z)-icosatrienoyl-CoA + NAD+  (cytosol)
   Genes: (E_crouaniorum_2c_M_contig1_413_1) or (E_crouaniorum_2c_M_contig34_10300_1)